L-methionine degradation I (to L-homocysteine)

Organism: Zea mays Ky21
Source: MaizeGDB_E2P2_Ky21 E2P2 pathway table (computationally predicted pathway/genome database)

Identifier: METHIONINE-DEG1-PWY
Pathway class: L-methionine Degradation
Evidence in the reference record: computational

Summary (from the reference record of this pathway):
In the degradation pathway shown here, L-methionine is first metabolized toS-adenosyl-L-methionine (SAM), a compound that mediates most biological methylations. In the second reaction, the S-methyl group is transferred to other acceptors in a transmethylation step. The product, S-adenosyl-L-homocysteine, is then hydrolyzed to L-homocysteine and adenosine. L-homocysteine is a branch point. In rats and humans approximately half of the homocysteine formed is remethylated back to methionine via two salvage pathways, one involving methionine synthase (EC 2.1.1.13), and the other involving betaine-homocysteine S-methyltransferase (EC 2.1.1.5) (see methionine salvage II (mammalia)). The remainder of the homocysteine is degraded further. The first step is the condensation with serine to form L-cystathionine. cystathionine γ-lyase catalyzes cleavage of the C-γ-S bond of L-cystathionine, yielding L-cysteine, 2-oxobutanoate and ammonia in a transsulfuration reaction (see cysteine biosynthesis/homocysteine degradation) [PMID 3309559, 15539209].

Reactions in order:
1. ATP + L-methionine + H2O => S-adenosyl-L-methionine + phosphate + diphosphate (EC 2.5.1.6; S-ADENMETSYN-RXN)
   enzyme: methionine adenosyltransferase, encoded by Zm00031ab135550, Zm00031ab270190, Zm00031ab345750, Zm00031ab353960, Zm00031ab369210, Zm00031ab434900
2. S-adenosyl-L-methionine + a demethylated methyl acceptor => S-adenosyl-L-homocysteine + a methylated methyl acceptor + H+ (EC 2.1.1; RXN-7605)
   no enzyme is linked to this step in the database
3. S-adenosyl-L-homocysteine + H2O => L-homocysteine + adenosine (EC 3.3.1.1; ADENOSYLHOMOCYSTEINASE-RXN)
   enzyme: adenosylhomocysteinase, encoded by Zm00031ab176610

Genes (7): Zm00031ab135550, Zm00031ab270190, Zm00031ab345750, Zm00031ab353960, Zm00031ab369210, Zm00031ab434900, Zm00031ab176610
